Citric acid cycle in Lachnospiraceae nov ERR1203970
Subsystem of AGORA2 Lachnospiraceae nov ERR1203970, a genome-scale metabolic model of Lachnospiraceae nov ERR1203970, version 2.01. It holds 5 reactions and 4 genes.
Reactions are grouped by the subsystem they have in other AGORA2 strains.

1. fumarate reductase, EC 1.3.99.1
   2-Demethylmenaquinol 8 + Fumarate → 2-Demethylmenaquinone 8 + Succinate  (cytoplasm)
   MetaNetX MNXR69006

2. fumarate reductase, EC 1.3.99.1
   Fumarate + Ubiquinol-8 → Ubiquinone-8 + Succinate  (cytoplasm)

3. Fumarase, EC 4.2.1.2
   Fumarate + H2O ⇌ L-malate  (cytoplasm)
   Genes: ERR1203970.contigs.RAST.CDS.1998 or ERR1203970.contigs.RAST.CDS.1999
   Rhea 12463; KEGG R01082; MetaNetX MNXR99705

4. Oxaloacetate synthase, reversible, EC 2.3.3.1, 2.3.3.3, 4.1.3.7
   Citrate + CoA + H+ ⇌ Acetyl-CoA + H2O + Oxaloacetate  (cytoplasm)
   Genes: ERR1203970.contigs.RAST.CDS.755
   MetaNetX MNXR1298

5. phosphoenolpyruvate carboxykinase, EC 4.1.1.49
   ATP + Oxaloacetate ⇌ ADP + CO2 + Phosphoenolpyruvate  (cytoplasm)
   Genes: ERR1203970.contigs.RAST.CDS.3437
   MetaNetX MNXR4383

Genes: ERR1203970.contigs.RAST.CDS.1998, ERR1203970.contigs.RAST.CDS.1999, ERR1203970.contigs.RAST.CDS.755, ERR1203970.contigs.RAST.CDS.3437